Fatty acid degradation - Brevibacterium luteolum
KEGG pathway blut00071
Organism: Brevibacterium luteolum (Prokaryotes > Bacteria > Actinomycetota > Brevibacterium)
Derived from the reference map by orthology, which does not show that the pathway is active here.
Class: Metabolism > Lipid metabolism

## beta-Oxidation (module M00087, partly present)
1) Palmitoyl-CoA => trans-Hexadec-2-enoyl-CoA. Palmitoyl-CoA + FAD <=> trans-Hexadec-2-enoyl-CoA + FADH2 (R01279, EC 1.3.3.6, 1.3.8.7). Catalysed by acyl-CoA oxidase: EW640_03315; acyl-CoA dehydrogenase: EW640_01620.
2) trans-Hexadec-2-enoyl-CoA <=> (S)-3-Hydroxyhexadecanoyl-CoA. (S)-3-Hydroxyhexadecanoyl-CoA <=> trans-Hexadec-2-enoyl-CoA + H2O (R04738, EC 4.2.1.17). Catalysed by enoyl-CoA hydratase: EW640_06515.
3) (S)-3-Hydroxyhexadecanoyl-CoA <=> 3-Oxopalmitoyl-CoA. Reaction R04737. No gene is listed for this step.
4) 3-Oxopalmitoyl-CoA <=> Tetradecanoyl-CoA + Acetyl-CoA. Tetradecanoyl-CoA + Acetyl-CoA <=> CoA + 3-Oxopalmitoyl-CoA (R03991, EC 2.3.1.16). Catalysed by acetyl-CoA acyltransferase: EW640_01640, EW640_07480.
5) Tetradecanoyl-CoA => trans-Tetradec-2-enoyl-CoA. Tetradecanoyl-CoA + FAD <=> trans-Tetradec-2-enoyl-CoA + FADH2 (R03990, EC 1.3.3.6, 1.3.8.7). Catalysed by acyl-CoA oxidase: EW640_03315; acyl-CoA dehydrogenase: EW640_01620.
6) trans-Tetradec-2-enoyl-CoA <=> (S)-3-Hydroxytetradecanoyl-CoA. (S)-3-Hydroxytetradecanoyl-CoA <=> trans-Tetradec-2-enoyl-CoA + H2O (R04740, EC 4.2.1.17). Catalysed by enoyl-CoA hydratase: EW640_06515.
7) (S)-3-Hydroxytetradecanoyl-CoA <=> 3-Oxotetradecanoyl-CoA. Reaction R04739. No gene is listed for this step.
8) 3-Oxotetradecanoyl-CoA <=> Lauroyl-CoA + Acetyl-CoA. Lauroyl-CoA + Acetyl-CoA <=> CoA + 3-Oxotetradecanoyl-CoA (R03858, EC 2.3.1.16). Catalysed by acetyl-CoA acyltransferase: EW640_01640, EW640_07480.
9) Lauroyl-CoA => 2-trans-Dodecenoyl-CoA. Lauroyl-CoA + FAD <=> 2-trans-Dodecenoyl-CoA + FADH2 (R03857, EC 1.3.3.6, 1.3.8.7). Catalysed by acyl-CoA oxidase: EW640_03315; acyl-CoA dehydrogenase: EW640_01620.
10) 2-trans-Dodecenoyl-CoA <=> (S)-3-Hydroxydodecanoyl-CoA. (S)-3-Hydroxydodecanoyl-CoA <=> 2-trans-Dodecenoyl-CoA + H2O (R04170, EC 4.2.1.17). Catalysed by enoyl-CoA hydratase: EW640_06515.
11) (S)-3-Hydroxydodecanoyl-CoA <=> 3-Oxododecanoyl-CoA. Reaction R04741. No gene is listed for this step.
12) 3-Oxododecanoyl-CoA <=> Decanoyl-CoA + Acetyl-CoA. Decanoyl-CoA + Acetyl-CoA <=> CoA + 3-Oxododecanoyl-CoA (R04742, EC 2.3.1.16). Catalysed by acetyl-CoA acyltransferase: EW640_01640, EW640_07480.
13) Decanoyl-CoA => trans-Dec-2-enoyl-CoA. Decanoyl-CoA + FAD <=> trans-Dec-2-enoyl-CoA + FADH2 (R04754, EC 1.3.3.6, 1.3.8.7). Catalysed by acyl-CoA oxidase: EW640_03315; acyl-CoA dehydrogenase: EW640_01620.
14) trans-Dec-2-enoyl-CoA <=> (S)-Hydroxydecanoyl-CoA. (S)-Hydroxydecanoyl-CoA <=> trans-Dec-2-enoyl-CoA + H2O (R04744, EC 4.2.1.17). Catalysed by enoyl-CoA hydratase: EW640_06515.
15) (S)-Hydroxydecanoyl-CoA <=> 3-Oxodecanoyl-CoA. Reaction R04743. No gene is listed for this step.
16) 3-Oxodecanoyl-CoA <=> Octanoyl-CoA + Acetyl-CoA. Octanoyl-CoA + Acetyl-CoA <=> CoA + 3-Oxodecanoyl-CoA (R03778, EC 2.3.1.16). Catalysed by acetyl-CoA acyltransferase: EW640_01640, EW640_07480.
17) Octanoyl-CoA => trans-Oct-2-enoyl-CoA. Octanoyl-CoA + FAD <=> trans-Oct-2-enoyl-CoA + FADH2 (R03777, EC 1.3.3.6, 1.3.8.7). Catalysed by acyl-CoA oxidase: EW640_03315; acyl-CoA dehydrogenase: EW640_01620.
18) trans-Oct-2-enoyl-CoA <=> (S)-3-Hydroxyoctanoyl-CoA. (S)-3-Hydroxyoctanoyl-CoA <=> trans-Oct-2-enoyl-CoA + H2O (R04746, EC 4.2.1.17). Catalysed by enoyl-CoA hydratase: EW640_06515.
19) (S)-3-Hydroxyoctanoyl-CoA <=> 3-Oxooctanoyl-CoA. Reaction R04745. No gene is listed for this step.
20) 3-Oxooctanoyl-CoA <=> Hexanoyl-CoA + Acetyl-CoA. Hexanoyl-CoA + Acetyl-CoA <=> CoA + 3-Oxooctanoyl-CoA (R04747, EC 2.3.1.16). Catalysed by acetyl-CoA acyltransferase: EW640_01640, EW640_07480.
21) Hexanoyl-CoA => trans-Hex-2-enoyl-CoA. Hexanoyl-CoA + FAD <=> trans-Hex-2-enoyl-CoA + FADH2 (R04751, EC 1.3.3.6, 1.3.8.7). Catalysed by acyl-CoA oxidase: EW640_03315; acyl-CoA dehydrogenase: EW640_01620.
22) trans-Hex-2-enoyl-CoA <=> (S)-Hydroxyhexanoyl-CoA. (S)-Hydroxyhexanoyl-CoA <=> trans-Hex-2-enoyl-CoA + H2O (R04749, EC 4.2.1.17). Catalysed by enoyl-CoA hydratase: EW640_06515.
23) (S)-Hydroxyhexanoyl-CoA <=> 3-Oxohexanoyl-CoA. Reaction R04748. No gene is listed for this step.
24) 3-Oxohexanoyl-CoA <=> Butanoyl-CoA + Acetyl-CoA. Acetyl-CoA + Butanoyl-CoA <=> CoA + 3-Oxohexanoyl-CoA (R01177, EC 2.3.1.16, 2.3.1.9). Catalysed by acetyl-CoA C-acetyltransferase: EW640_03325, EW640_04680, EW640_09160, EW640_01640; acetyl-CoA acyltransferase: EW640_01640, EW640_07480.
25) Butanoyl-CoA => Crotonoyl-CoA. Butanoyl-CoA + FAD <=> FADH2 + Crotonoyl-CoA (R01175, EC 1.3.3.6, 1.3.8.7). Catalysed by acyl-CoA oxidase: EW640_03315; acyl-CoA dehydrogenase: EW640_01620.
26) Crotonoyl-CoA <=> (S)-3-Hydroxybutanoyl-CoA. (S)-3-Hydroxybutanoyl-CoA <=> Crotonoyl-CoA + H2O (R03026, EC 4.2.1.17). Catalysed by enoyl-CoA hydratase: EW640_06515.
27) (S)-3-Hydroxybutanoyl-CoA <=> Acetoacetyl-CoA. Reaction R01975. No gene is listed for this step.
28) Acetoacetyl-CoA <=> Acetyl-CoA. 2 Acetyl-CoA <=> CoA + Acetoacetyl-CoA (R00238, EC 2.3.1.16, 2.3.1.9). Catalysed by acetyl-CoA C-acetyltransferase: EW640_03325, EW640_04680, EW640_09160, EW640_01640; acetyl-CoA acyltransferase: EW640_01640, EW640_07480.

## Further reactions
- Hexadecanoic acid <=> Palmitoyl-CoA. ATP + Hexadecanoic acid + CoA <=> AMP + Palmitoyl-CoA + Diphosphate (R01280, EC 6.2.1.3). Catalysed by long-chain-fatty-acid---CoA ligase: EW640_01610, EW640_01645, EW640_02370, EW640_14215.
- Glutaryl-CoA => Crotonoyl-CoA. Glutaryl-CoA + FAD <=> FADH2 + Crotonoyl-CoA + CO2 (R02487, EC 1.3.8.6). Catalysed by glutaryl-CoA dehydrogenase: EW640_00930.
- Primary alcohol <=> Aldehyde. Primary alcohol + NAD+ <=> Aldehyde + NADH + H+ (R00623, EC 1.1.1.1). Catalysed by alcohol dehydrogenase, propanol-preferring: adhP (EW640_07915).
- Aldehyde <=> Fatty acid. Aldehyde + NAD+ + H2O <=> Fatty acid + NADH + H+ (R00631, EC 1.2.1.3). Catalysed by aldehyde dehydrogenase (NAD+): EW640_07865, EW640_08635.
- Oxidized rubredoxin => Reduced rubredoxin. 2 Reduced rubredoxin + NAD+ + H+ <=> 2 Oxidized rubredoxin + NADH (R02000, EC 1.18.1.3). Catalysed by 3-phenylpropionate/trans-cinnamate dioxygenase ferredoxin reductase component: EW640_04350, EW640_08800.

## Modules complete in this genome
- beta-Oxidation, acyl-CoA synthesis (M00086)
